Arginine and proline metabolism in Neisseria zoodegmatis DSM 21643
Subsystem of EMBL GEMs Neisseria zoodegmatis DSM 21643, a genome-scale metabolic model of Neisseria zoodegmatis DSM 21643. It holds 34 reactions and 25 genes.
The model file names no subsystems; reactions are grouped by the subsystem or pathway that their identifiers have in BiGG, VMH, KEGG or MetaCyc, so a group may be only a fragment of its pathway.

reaction | equation | compartment | EC | gene rule | PMID
Acetylornithine deacetylase | N2-Acetyl-L-ornithine + H2O -> Acetate + Ornithine | cytosol | 3.5.1.16 | - | -
Ornithine carbamoyltransferase | Carbamoyl phosphate + Ornithine <-> L-Citrulline + H+ + Phosphate | cytosol | 2.1.3.3 | WP_085364422.1 | -
Argininosuccinate synthase | L-Aspartate + ATP + L-Citrulline -> AMP + N(omega)-(L-Arginino)succinate + H+ + Diphosphate | cytosol | 6.3.4.5 | WP_085362635.1 | -
Argininosuccinate lyase | N(omega)-(L-Arginino)succinate <-> L-Arginine + Fumarate | cytosol | 4.3.2.1 | WP_085362540.1 or WP_085362635.1 | -
Arginine decarboxylase | L-Arginine + H+ -> Agmatine + CO2 | cytosol | 4.1.1.19 | WP_085363353.1 | -
Agmatinase | Agmatine + H2O -> Putrescine + Urea | cytosol | 3.5.3.11 | WP_085362514.1 | -
Spermidine synthase | S-Adenosylmethioninamine + Putrescine -> 5-Methylthioadenosine + H+ + Spermidine | cytosol | 2.5.1.16 | WP_085363060.1 | -
Methylthioadenosine nucleosidase | 5-Methylthioadenosine + H2O -> 5-Methylthio-D-ribose + Adenine | cytosol | 3.2.2.9 | WP_085363089.1 | -
5  methylthioadenosine phosphorylase | 5-Methylthioadenosine + Phosphate -> Adenine + 5-Methylthio-5-deoxy-D-ribose 1-phosphate | cytosol | 2.4.2.28 | WP_085364513.1 | -
5-methylthioribose-1-phosphate isomerase | 5-Methylthio-5-deoxy-D-ribose 1-phosphate <-> 5-Methylthio-5-deoxy-D-ribulose 1-phosphate | cytosol | 5.3.1.23 | - | -
5-Methylthio-5-deoxy-D-ribulose 1-phosphate dehydratase | 5-Methylthio-5-deoxy-D-ribulose 1-phosphate -> H2O + 2,3-diketo-5-methylthio-1-phosphopentane | cytosol | 4.2.1.109 | - | -
2 3 diketo 5 methylthio 1 phosphopentane degradation reaction | 3 H2O + 2,3-diketo-5-methylthio-1-phosphopentane -> Formate + 6 H+ + Phosphate + 2-keto-4-methylthiobutyrate | cytosol | - | - | -
2-keto-4-methylthiobutyrate transamination | L-Glutamate + 2-keto-4-methylthiobutyrate -> 2-Oxoglutarate + L-Methionine | cytosol | 2.6.1.5, 2.6.1.57 | WP_085363103.1 | -
4-aminobutyrate transaminase | 4-Aminobutanoate + 2-Oxoglutarate -> L-Glutamate + Succinic semialdehyde | cytosol | 2.6.1.19 | WP_085364064.1 | -
N-acetylglutamate synthase | Acetyl-CoA + L-Glutamate -> N-Acetyl-L-glutamate + CoA + H+ | cytosol | 2.3.1.1 | WP_085363387.1 or WP_085364375.1 | -
Acetylglutamate kinase | N-Acetyl-L-glutamate + ATP -> N-Acetyl-L-glutamyl 5-phosphate + ADP | cytosol | 2.7.2.8 | WP_054600311.1 | -
N-acetyl-g-glutamyl-phosphate reductase | N-Acetyl-L-glutamate 5-semialdehyde + NADP+ + Phosphate <-> N-Acetyl-L-glutamyl 5-phosphate + H+ + NADPH | cytosol | 1.2.1.38 | WP_085364035.1 | -
Acetylornithine transaminase | N2-Acetyl-L-ornithine + 2-Oxoglutarate <-> N-Acetyl-L-glutamate 5-semialdehyde + L-Glutamate | cytosol | 2.6.1.11 | WP_085363074.1 | -
Glutamate 5-kinase | ATP + L-Glutamate -> ADP + L-Glutamate 5-phosphate | cytosol | 2.7.2.11 | WP_085364289.1 | -
Glutamate-5-semialdehyde dehydrogenase | L-Glutamate 5-phosphate + H+ + NADPH -> L-Glutamate 5-semialdehyde + NADP+ + Phosphate | cytosol | 1.2.1.41 | WP_085362648.1 | -
L-glutamate 5-semialdehyde dehydratase (spontaneous) | L-Glutamate 5-semialdehyde -> 1-Pyrroline-5-carboxylate + H+ + H2O | cytosol | - | none (spontaneous) | -
1-pyrroline-5-carboxylate dehydrogenase | 1-Pyrroline-5-carboxylate + 2 H2O + NAD+ -> L-Glutamate + H+ + NADH | cytosol | 1.5.1.12 | WP_085364431.1 | -
Pyrroline-5-carboxylate reductase | 1-Pyrroline-5-carboxylate + 2 H+ + NADPH -> NADP+ + L-Proline | cytosol | 1.5.1.2 | WP_085364335.1 | -
Proline dehydrogenase | FAD + L-Proline -> 1-Pyrroline-5-carboxylate + FADH2 + H+ | cytosol | 1.5.99.8 | WP_085364431.1 | -
Succinate-semialdehyde dehydrogenase (NAD) | H2O + NAD+ + Succinic semialdehyde -> 2 H+ + NADH + Succinate | cytosol | 1.2.1.24 | WP_085362780.1 or WP_085363630.1 | -
Succinate-semialdehyde dehydrogenase (NADP) | H2O + NADP+ + Succinic semialdehyde -> 2 H+ + NADPH + Succinate | cytosol | 1.2.1.79 | WP_085362780.1 or WP_085363630.1 | -
Succinylornithine transaminase | 2-Oxoglutarate + N2-Succinyl-L-ornithine -> L-Glutamate + N2-Succinyl-L-glutamate 5-semialdehyde | cytosol | 2.6.1.81 | WP_085363074.1 | -
Succinylglutamic semialdehyde dehydrogenase | H2O + NAD+ + N2-Succinyl-L-glutamate 5-semialdehyde -> 2 H+ + NADH + N2-Succinyl-L-glutamate | cytosol | 1.2.1.71 | - | -
Succinylglutamate desuccinylase | H2O + N2-Succinyl-L-glutamate -> L-Glutamate + Succinate | cytosol | 3.5.1.96 | - | -
Arginine succinyltransferase | L-Arginine + Succinyl-CoA -> CoA + H+ + N2-Succinyl-L-arginine | cytosol | 2.3.1.109 | - | -
Succinylarginine dihydrolase | 2 H+ + 2 H2O + N2-Succinyl-L-arginine -> CO2 + 2 Ammonium + N2-Succinyl-L-ornithine | cytosol | 3.5.3.23 | WP_085363074.1 | -
Adenosylmethionine decarboxylase | S-Adenosyl-L-methionine + H+ -> S-Adenosylmethioninamine + CO2 | cytosol | 4.1.1.50 | - | -
Aminopeptidase (pro-gly) | H2O + L-Prolinylglycine -> Glycine + L-Proline | cytosol | - | WP_085362657.1 or WP_085364487.1 | -
Carbamoyl-phosphate synthase (glutamine-hydrolysing) | 2 ATP + L-Glutamine + H2O + Bicarbonate -> 2 ADP + Carbamoyl phosphate + L-Glutamate + 2 H+ + Phosphate | cytosol | 6.3.5.5 | WP_085363925.1 or WP_085363981.1 or (WP_085363925.1 and WP_085363981.1) | -